One subsystem of EMBL GEMs Aliifodinibius roseus DSM 21986, a genome-scale metabolic model of Aliifodinibius roseus DSM 21986: 5 reactions and 7 genes.
The model file names no subsystems; reactions are grouped by the subsystem or pathway that their identifiers have in BiGG, VMH, KEGG or MetaCyc, so a group may be only a fragment of its pathway.

reaction | equation | compartment | EC | gene rule | PMID
Glutamine synthetase | ATP + L-Glutamate + Ammonium → ADP + L-Glutamine + H+ + Phosphate | cytosol | 6.3.1.2 | WP_073059042.1 | -
Glutaminase | L-Glutamine + H2O → L-Glutamate + Ammonium | cytosol | 6.3.5.5 | WP_073059056.1 | -
Glutamate dehydrogenase  NAD | L-Glutamate + H2O + NAD+ → 2-Oxoglutarate + H+ + NADH + Ammonium | cytosol | 1.4.1.4 | WP_073059420.1 or WP_073068104.1 | -
Glutamate dehydrogenase (NADP) | L-Glutamate + H2O + NADP+ ⇌ 2-Oxoglutarate + H+ + NADPH + Ammonium | cytosol | 1.4.1.4 | WP_073064898.1 or WP_073068104.1 | -
Glutamate synthase (NADPH) | 2-Oxoglutarate + L-Glutamine + H+ + NADPH → 2 L-Glutamate + NADP+ | cytosol | 1.4.1.13 | WP_073059204.1 and WP_073059205.1 | -

Subsystem: Glutamate metabolism